Succinyl-CoA degradation in Sphaerobolus stellatus SS14

Class: Ketone metabolism. Proteins placed by automatic annotation (unreviewed entries).

Sub-pathway: acetoacetyl-CoA from succinyl-CoA
Step 1 of 1: 3-oxoacid CoA-transferase (EC 2.8.3.5). Genes: M422DRAFT_60201 (A0A0C9VZR1)
  a 3-oxo acid + succinyl-CoA = a 3-oxoacyl-CoA + succinate [RHEA:24564]
